1-deoxy-D-xylulose 5-phosphate biosynthesis in Peterkaempfera bronchialis

Class: Metabolic intermediate biosynthesis. Proteins placed by automatic annotation (unreviewed entries).

Sub-pathway: 1-deoxy-D-xylulose 5-phosphate from D-glyceraldehyde 3-phosphate and pyruvate
Step 1 of 1: 1-deoxy-D-xylulose-5-phosphate synthase (EC 2.2.1.7). Genes: dxs (C7M71_004120, A0A345SSQ9), dxs (C7M71_023220, A0A345T1M3)
  D-glyceraldehyde 3-phosphate + pyruvate + H(+) = 1-deoxy-D-xylulose 5-phosphate + CO2 [RHEA:12605]
